Rbpj
Organism: Mus musculus (translated from human by orthology)
Evidence: text mining, prediction, high-throughput screens or automatic expansion of pathway diagrams; not curated as such by hand
Identifier: P31266
Protein name: Recombining binding protein suppressor of hairless

Text-mined or predicted regulation:
Rbpj (Recombining binding protein suppressor of hairless) induces transcription of Rbpj [ExTRI, HOCOMOCO, ReMap, DoRothEA confidence C; PMID 15247148, 8643633, 9418910]
Ar (Androgen receptor) regulates transcription of Rbpj [HTRIdb, ReMap, DoRothEA confidence D; PMID 20610535]
Cebpb (CCAAT/enhancer-binding protein beta) induces transcription of Rbpj [ENCODE-distal, ExTRI, ReMap, DoRothEA confidence D; PMID 10677215]
Tp73 (Tumor protein p73) regulates transcription of Rbpj [HTRIdb, ReMap, DoRothEA confidence D; PMID 21245298]
Transcription factors without a cited paper, each regulates transcription of Rbpj: Ahr, Arid3a, Ascl1, Atf3, Batf, Bcl11a, Bhlhe40, Cbx2, Creb1, Crem, E2f7, Ebf1, Elf3, Epas1, Erg, Fli1, Fosl2, Foxa2, Foxm1, Foxo1, Grhl2, Gtf2b, Hbp1, Hmgn3, Hnf1b, Hoxb13, Irf1, Irf4, Klf3, Klf4, Klf6, Lyl1, Maf, Maff, Mafk, Meis2, Mnt, Mxi1, Myb, Mycn, Myod1, Nanog, Nfe2, Nfic, Nfkb1, Nfkb2, Nme2, Nr3c1, Nr4a1, Nrf1, Otx2, Pax5, Pdx1, Pknox1, Pou4f2, Pou5f1, Rela, Relb, Rfx5, Runx1, Runx2, Runx3, Setdb1, Smad3, Snai2, Sox11, Stat5a, Tbp, Tbx21, Tcf3, Tead4, Terf1, Terf2, Tgif2, Tp63, Vdr, Yy1, Zbtb16, Znf750 [ReMap, DoRothEA confidence D]; Arid2, Arnt, Atf2, Hmbox1, Mef2a, Nr2f6, Stat5b, Tcf12, Tcf7l2 [ARACNe-GTEx, ReMap, DoRothEA confidence C]; Ccnt2, Ep300, Hdac2, Jun, Max, Tal1 [ENCODE-distal]; Cebpa, Ctcf, Foxa1, Gata3, Spi1, Stat1, Tp53 [PAZAR, ReMap, DoRothEA confidence B]; E2f1, Rxra [HOCOMOCO, ReMap, DoRothEA confidence C]; E2f4 [HOCOMOCO, JASPAR, PAZAR, DoRothEA confidence C]; Egr1, Esr1, Ets1, Hnf4a [PAZAR, DoRothEA confidence D]; Fos [ENCODE-distal, PAZAR, DoRothEA confidence D]; Foxp1, Mitf [ARACNe-GTEx, PAZAR, ReMap, DoRothEA confidence B]; Gata2, Junb, Myc, Srf, Usf1 [ENCODE-distal, ReMap, DoRothEA confidence D]; Jund [ENCODE-distal, ENCODE-proximal, ReMap, DoRothEA confidence D]; Sp1 [ENCODE-proximal, ReMap, DoRothEA confidence D]; Tcf7, Tfdp1 [JASPAR, ReMap, DoRothEA confidence C]; Tfap2c [JASPAR, PAZAR, ReMap, DoRothEA confidence B]; Zbtb33 [HOCOMOCO, JASPAR, ReMap, DoRothEA confidence C]